Organism: Triticum turgidum
Source: MapMan bin assignment (PLAZA 5.0)

Genes assigned to this bin (6):
TRITD1Bv1G134360, TRITD3Bv1G164900, TRITD7Av1G031090, TRITD3Av1G183460, TRITD7Bv1G001850, TRITD1Av1G140810

MapMan bin: Lipid metabolism > glycerolipid biosynthesis > phosphatidylglycerol > phosphatidylglycerophosphate phosphatase (PTPMT)
Identifier: 5.2.7.4
Parent bin: Lipid metabolism > glycerolipid biosynthesis > phosphatidylglycerol
